A KEGG organism pathway
Organism: Qipengyuania spongiae (Prokaryotes > Bacteria > Alphaproteobacteria > Qipengyuania)
The steps and any description are KEGG's general ones. This genome's genes are matched to them by orthology.

[Reaction sequence 1]
1. Acetyl-[acyl-carrier protein] + Malonyl-[acyl-carrier protein] => Acetoacetyl-[acp]. Acetyl-[acyl-carrier protein] + Malonyl-[acyl-carrier protein] <=> Acetoacetyl-[acp] + CO2 + Acyl-carrier protein (R04355, EC 2.3.1.179). Catalysed by 3-oxoacyl-[acyl-carrier-protein] synthase II: fabF (L1F33_10025).
2. Acetoacetyl-[acp] <=> (3R)-3-Hydroxybutanoyl-[acyl-carrier protein]. (3R)-3-Hydroxybutanoyl-[acyl-carrier protein] + NADP+ <=> Acetoacetyl-[acp] + NADPH + H+ (R04533, EC 1.1.1.100). Catalysed by 3-oxoacyl-[acyl-carrier protein] reductase: fabG (L1F33_10615), L1F33_10695.
3. (3R)-3-Hydroxybutanoyl-[acyl-carrier protein] <=> But-2-enoyl-[acyl-carrier protein]. (3R)-3-Hydroxybutanoyl-[acyl-carrier protein] <=> But-2-enoyl-[acyl-carrier protein] + H2O (R04428, EC 4.2.1.59). Catalysed by 3-hydroxyacyl-[acyl-carrier-protein] dehydratase: fabZ (L1F33_09870).
4. But-2-enoyl-[acyl-carrier protein] <=> Butyryl-[acp]. Butyryl-[acp] + NAD+ <=> But-2-enoyl-[acyl-carrier protein] + NADH + H+ (R04429, EC 1.3.1.9). Catalysed by enoyl-[acyl-carrier protein] reductase I: fabI (L1F33_03555); enoyl-[acyl-carrier protein] reductase II: L1F33_01640. Alternatively: Butyryl-[acp] + NADP+ <=> But-2-enoyl-[acyl-carrier protein] + NADPH + H+ (R04430, EC 1.3.1.10). Catalysed by enoyl-[acyl-carrier protein] reductase I: fabI.
5. Butyryl-[acp] + Malonyl-[acyl-carrier protein] => 3-Oxohexanoyl-[acp]. Butyryl-[acp] + Malonyl-[acyl-carrier protein] <=> 3-Oxohexanoyl-[acp] + CO2 + Acyl-carrier protein (R04952, EC 2.3.1.179). Catalysed by 3-oxoacyl-[acyl-carrier-protein] synthase II: fabF.
6. 3-Oxohexanoyl-[acp] <=> (3R)-3-Hydroxyhexanoyl-[acyl-carrier protein]. (3R)-3-Hydroxyhexanoyl-[acyl-carrier protein] + NADP+ <=> 3-Oxohexanoyl-[acp] + NADPH + H+ (R04953, EC 1.1.1.100). Catalysed by 3-oxoacyl-[acyl-carrier protein] reductase: fabG, L1F33_10695.
7. (3R)-3-Hydroxyhexanoyl-[acyl-carrier protein] <=> trans-Hex-2-enoyl-[acp]. (3R)-3-Hydroxyhexanoyl-[acyl-carrier protein] <=> trans-Hex-2-enoyl-[acp] + H2O (R04954, EC 4.2.1.59). Catalysed by 3-hydroxyacyl-[acyl-carrier-protein] dehydratase: fabZ.
8. trans-Hex-2-enoyl-[acp] <=> Hexanoyl-[acp]. Hexanoyl-[acp] + NAD+ <=> trans-Hex-2-enoyl-[acp] + NADH + H+ (R04955, EC 1.3.1.9). Catalysed by enoyl-[acyl-carrier protein] reductase I: fabI; enoyl-[acyl-carrier protein] reductase II: L1F33_01640. Alternatively: Hexanoyl-[acp] + NADP+ <=> trans-Hex-2-enoyl-[acp] + NADPH + H+ (R04956, EC 1.3.1.10). Catalysed by enoyl-[acyl-carrier protein] reductase I: fabI.
9. Hexanoyl-[acp] + Malonyl-[acyl-carrier protein] => 3-Oxooctanoyl-[acp]. Hexanoyl-[acp] + Malonyl-[acyl-carrier protein] <=> 3-Oxooctanoyl-[acp] + CO2 + Acyl-carrier protein (R04957, EC 2.3.1.179). Catalysed by 3-oxoacyl-[acyl-carrier-protein] synthase II: fabF.
10. 3-Oxooctanoyl-[acp] <=> (3R)-3-Hydroxyoctanoyl-[acyl-carrier protein]. (3R)-3-Hydroxyoctanoyl-[acyl-carrier protein] + NADP+ <=> 3-Oxooctanoyl-[acp] + NADPH + H+ (R04536, EC 1.1.1.100). Catalysed by 3-oxoacyl-[acyl-carrier protein] reductase: fabG, L1F33_10695.
11. (3R)-3-Hydroxyoctanoyl-[acyl-carrier protein] <=> trans-Oct-2-enoyl-[acp]. (3R)-3-Hydroxyoctanoyl-[acyl-carrier protein] <=> trans-Oct-2-enoyl-[acp] + H2O (R04537, EC 4.2.1.59). Catalysed by 3-hydroxyacyl-[acyl-carrier-protein] dehydratase: fabZ.
12. trans-Oct-2-enoyl-[acp] <=> Octanoyl-[acp]. Octanoyl-[acp] + NAD+ <=> trans-Oct-2-enoyl-[acp] + NADH + H+ (R04958, EC 1.3.1.9). Catalysed by enoyl-[acyl-carrier protein] reductase I: fabI; enoyl-[acyl-carrier protein] reductase II: L1F33_01640. Alternatively: Octanoyl-[acp] + NADP+ <=> trans-Oct-2-enoyl-[acp] + NADPH + H+ (R04959, EC 1.3.1.10). Catalysed by enoyl-[acyl-carrier protein] reductase I: fabI.
13. Octanoyl-[acp] + Malonyl-[acyl-carrier protein] => 3-Oxodecanoyl-[acp]. Octanoyl-[acp] + Malonyl-[acyl-carrier protein] <=> 3-Oxodecanoyl-[acp] + CO2 + Acyl-carrier protein (R04960, EC 2.3.1.179). Catalysed by 3-oxoacyl-[acyl-carrier-protein] synthase II: fabF.
14. 3-Oxodecanoyl-[acp] <=> (3R)-3-Hydroxydecanoyl-[acyl-carrier protein]. (3R)-3-Hydroxydecanoyl-[acyl-carrier protein] + NADP+ <=> 3-Oxodecanoyl-[acp] + NADPH (R04534, EC 1.1.1.100). Catalysed by 3-oxoacyl-[acyl-carrier protein] reductase: fabG, L1F33_10695.
15. (3R)-3-Hydroxydecanoyl-[acyl-carrier protein] <=> trans-Dec-2-enoyl-[acp]. (3R)-3-Hydroxydecanoyl-[acyl-carrier protein] <=> trans-Dec-2-enoyl-[acp] + H2O (R04535, EC 4.2.1.59). Catalysed by 3-hydroxyacyl-[acyl-carrier-protein] dehydratase: fabZ.
16. trans-Dec-2-enoyl-[acp] <=> Decanoyl-[acp]. Decanoyl-[acp] + NAD+ <=> trans-Dec-2-enoyl-[acp] + NADH + H+ (R04961, EC 1.3.1.9). Catalysed by enoyl-[acyl-carrier protein] reductase I: fabI; enoyl-[acyl-carrier protein] reductase II: L1F33_01640. Alternatively: Decanoyl-[acp] + NADP+ <=> trans-Dec-2-enoyl-[acp] + NADPH + H+ (R04962, EC 1.3.1.10). Catalysed by enoyl-[acyl-carrier protein] reductase I: fabI.
17. Decanoyl-[acp] + Malonyl-[acyl-carrier protein] => 3-Oxododecanoyl-[acp]. Decanoyl-[acp] + Malonyl-[acyl-carrier protein] <=> 3-Oxododecanoyl-[acp] + CO2 + Acyl-carrier protein (R04963, EC 2.3.1.179). Catalysed by 3-oxoacyl-[acyl-carrier-protein] synthase II: fabF.
18. 3-Oxododecanoyl-[acp] <=> (3R)-3-Hydroxydodecanoyl-[acyl-carrier protein]. (3R)-3-Hydroxydodecanoyl-[acyl-carrier protein] + NADP+ <=> 3-Oxododecanoyl-[acp] + NADPH + H+ (R04964, EC 1.1.1.100). Catalysed by 3-oxoacyl-[acyl-carrier protein] reductase: fabG, L1F33_10695.
19. (3R)-3-Hydroxydodecanoyl-[acyl-carrier protein] <=> trans-Dodec-2-enoyl-[acp]. (3R)-3-Hydroxydodecanoyl-[acyl-carrier protein] <=> trans-Dodec-2-enoyl-[acp] + H2O (R04965, EC 4.2.1.59). Catalysed by 3-hydroxyacyl-[acyl-carrier-protein] dehydratase: fabZ.
20. trans-Dodec-2-enoyl-[acp] <=> Dodecanoyl-[acyl-carrier protein]. Dodecanoyl-[acyl-carrier protein] + NAD+ <=> trans-Dodec-2-enoyl-[acp] + NADH + H+ (R04724, EC 1.3.1.9). Catalysed by enoyl-[acyl-carrier protein] reductase I: fabI; enoyl-[acyl-carrier protein] reductase II: L1F33_01640. Alternatively: Dodecanoyl-[acyl-carrier protein] + NADP+ <=> trans-Dodec-2-enoyl-[acp] + NADPH + H+ (R04725, EC 1.3.1.10). Catalysed by enoyl-[acyl-carrier protein] reductase I: fabI.
21. Dodecanoyl-[acyl-carrier protein] + Malonyl-[acyl-carrier protein] => 3-Oxotetradecanoyl-[acp]. Dodecanoyl-[acyl-carrier protein] + Malonyl-[acyl-carrier protein] <=> 3-Oxotetradecanoyl-[acp] + CO2 + Acyl-carrier protein (R04726, EC 2.3.1.179). Catalysed by 3-oxoacyl-[acyl-carrier-protein] synthase II: fabF.
22. 3-Oxotetradecanoyl-[acp] <=> (3R)-3-Hydroxytetradecanoyl-[acyl-carrier protein]. (3R)-3-Hydroxytetradecanoyl-[acyl-carrier protein] + NADP+ <=> 3-Oxotetradecanoyl-[acp] + NADPH + H+ (R04566, EC 1.1.1.100). Catalysed by 3-oxoacyl-[acyl-carrier protein] reductase: fabG, L1F33_10695.
23. (3R)-3-Hydroxytetradecanoyl-[acyl-carrier protein] <=> trans-Tetradec-2-enoyl-[acp]. (3R)-3-Hydroxytetradecanoyl-[acyl-carrier protein] <=> trans-Tetradec-2-enoyl-[acp] + H2O (R04568, EC 4.2.1.59). Catalysed by 3-hydroxyacyl-[acyl-carrier-protein] dehydratase: fabZ.
24. trans-Tetradec-2-enoyl-[acp] <=> Tetradecanoyl-[acp]. Tetradecanoyl-[acp] + NAD+ <=> trans-Tetradec-2-enoyl-[acp] + NADH + H+ (R04966, EC 1.3.1.9). Catalysed by enoyl-[acyl-carrier protein] reductase I: fabI; enoyl-[acyl-carrier protein] reductase II: L1F33_01640. Alternatively: Tetradecanoyl-[acp] + NADP+ <=> trans-Tetradec-2-enoyl-[acp] + NADPH + H+ (R04967, EC 1.3.1.10). Catalysed by enoyl-[acyl-carrier protein] reductase I: fabI.
25. Tetradecanoyl-[acp] + Malonyl-[acyl-carrier protein] => 3-Oxohexadecanoyl-[acp]. Tetradecanoyl-[acp] + Malonyl-[acyl-carrier protein] <=> 3-Oxohexadecanoyl-[acp] + CO2 + Acyl-carrier protein (R04968, EC 2.3.1.179). Catalysed by 3-oxoacyl-[acyl-carrier-protein] synthase II: fabF.
26. 3-Oxohexadecanoyl-[acp] <=> (3R)-3-Hydroxypalmitoyl-[acyl-carrier protein]. (3R)-3-Hydroxypalmitoyl-[acyl-carrier protein] + NADP+ <=> 3-Oxohexadecanoyl-[acp] + NADPH + H+ (R04543, EC 1.1.1.100). Catalysed by 3-oxoacyl-[acyl-carrier protein] reductase: fabG, L1F33_10695.
27. (3R)-3-Hydroxypalmitoyl-[acyl-carrier protein] <=> trans-Hexadec-2-enoyl-[acp]. (3R)-3-Hydroxypalmitoyl-[acyl-carrier protein] <=> trans-Hexadec-2-enoyl-[acp] + H2O (R04544, EC 4.2.1.59). Catalysed by 3-hydroxyacyl-[acyl-carrier-protein] dehydratase: fabZ.
28. trans-Hexadec-2-enoyl-[acp] <=> Hexadecanoyl-[acp]. Hexadecanoyl-[acp] + NAD+ <=> trans-Hexadec-2-enoyl-[acp] + NADH + H+ (R04969, EC 1.3.1.9). Catalysed by enoyl-[acyl-carrier protein] reductase I: fabI; enoyl-[acyl-carrier protein] reductase II: L1F33_01640. Alternatively: Hexadecanoyl-[acp] + NADP+ <=> trans-Hexadec-2-enoyl-[acp] + NADPH + H+ (R04970, EC 1.3.1.10). Catalysed by enoyl-[acyl-carrier protein] reductase I: fabI.

[Reaction sequence 2 (genes listed for only part of it)]
1. Acetyl-CoA <=> Malonyl-CoA. ATP + Acetyl-CoA + HCO3- <=> ADP + Orthophosphate + Malonyl-CoA (R00742, EC 6.4.1.2). Catalysed by acetyl-CoA carboxylase, biotin carboxylase subunit: accC (L1F33_09640); acetyl-CoA carboxylase carboxyl transferase subunit alpha: L1F33_13020; acetyl-CoA carboxylase carboxyl transferase subunit beta: accD (L1F33_10360); acetyl-CoA carboxylase biotin carboxyl carrier protein: accB (L1F33_09645).
2. Malonyl-CoA => Malonyl-[acyl-carrier protein]. Malonyl-CoA + Acyl-carrier protein <=> CoA + Malonyl-[acyl-carrier protein] (R01626, EC 2.3.1.39). Catalysed by [acyl-carrier-protein] S-malonyltransferase: fabD (L1F33_10610).
3. From the substrate of step 1: Acetyl-CoA => Acetyl-[acyl-carrier protein]. Reaction R01624. No gene is listed for this step.
4. Acetyl-[acyl-carrier protein] + Malonyl-[acyl-carrier protein] => Acetoacetyl-[acp]. Reaction R04355 (fabF), as in step 1 of reaction sequence 1.
  Alternative to steps 3-4: Acetyl-CoA + Malonyl-[acyl-carrier protein] => Acetoacetyl-[acp]. Acetyl-CoA + Malonyl-[acyl-carrier protein] <=> Acetoacetyl-[acp] + CoA + CO2 (R10707, EC 2.3.1.180). Catalysed by 3-oxoacyl-[acyl-carrier-protein] synthase III: L1F33_07390.

[Further reactions]
  Hexadecanoic acid => Palmitoyl-CoA. ATP + Hexadecanoic acid + CoA <=> AMP + Palmitoyl-CoA + Diphosphate (R01280, EC 6.2.1.3). Catalysed by long-chain-fatty-acid---CoA ligase: L1F33_02820, L1F33_03490.
  Acyl-[acyl-carrier protein] + Malonyl-[acyl-carrier protein] => 3-Oxoacyl-[acyl-carrier protein]. Acyl-[acyl-carrier protein] + Malonyl-[acyl-carrier protein] <=> 3-Oxoacyl-[acyl-carrier protein] + CO2 + Acyl-carrier protein (R02768, EC 2.3.1.179). Catalysed by 3-oxoacyl-[acyl-carrier-protein] synthase II: fabF.
  3-Oxoacyl-[acyl-carrier protein] <=> (3R)-3-Hydroxyacyl-[acyl-carrier protein]. (3R)-3-Hydroxyacyl-[acyl-carrier protein] + NADP+ <=> 3-Oxoacyl-[acyl-carrier protein] + NADPH + H+ (R02767, EC 1.1.1.100). Catalysed by 3-oxoacyl-[acyl-carrier protein] reductase: fabG, L1F33_10695.
  (3R)-3-Hydroxyacyl-[acyl-carrier protein] <=> trans-2,3-Dehydroacyl-[acyl-carrier protein]. (3R)-3-Hydroxyacyl-[acyl-carrier protein] <=> trans-2,3-Dehydroacyl-[acyl-carrier protein] + H2O (R10208, EC 4.2.1.59). Catalysed by 3-hydroxyacyl-[acyl-carrier-protein] dehydratase: fabZ.
  trans-2,3-Dehydroacyl-[acyl-carrier protein] <=> Acyl-[acyl-carrier protein]. Acyl-[acyl-carrier protein] + NAD+ <=> trans-2,3-Dehydroacyl-[acyl-carrier protein] + NADH + H+ (R01403, EC 1.3.1.9). Catalysed by enoyl-[acyl-carrier protein] reductase I: fabI; enoyl-[acyl-carrier protein] reductase II: L1F33_01640.
  trans-2,3-Dehydroacyl-[acyl-carrier protein] <=> Acyl-[acyl-carrier protein]. Acyl-[acyl-carrier protein] + NADP+ <=> trans-2,3-Dehydroacyl-[acyl-carrier protein] + NADPH + H+ (R01404, EC 1.3.1.10). Catalysed by enoyl-[acyl-carrier protein] reductase I: fabI.
  Hexadecanoyl-[acp] + Malonyl-[acyl-carrier protein] => 3-Oxostearoyl-[acp]. Hexadecanoyl-[acp] + Malonyl-[acyl-carrier protein] <=> 3-Oxostearoyl-[acp] + Acyl-carrier protein + CO2 (R07762, EC 2.3.1.179). Catalysed by 3-oxoacyl-[acyl-carrier-protein] synthase II: fabF.
  3-Oxostearoyl-[acp] <=> (3R)-3-Hydroxyoctadecanoyl-[acyl-carrier protein]. 3-Oxostearoyl-[acp] + NADPH + H+ <=> (3R)-3-Hydroxyoctadecanoyl-[acyl-carrier protein] + NADP+ (R07763, EC 1.1.1.100). Catalysed by 3-oxoacyl-[acyl-carrier protein] reductase: fabG, L1F33_10695.
  (3R)-3-Hydroxyoctadecanoyl-[acyl-carrier protein] <=> (2E)-Octadecenoyl-[acp]. (3R)-3-Hydroxyoctadecanoyl-[acyl-carrier protein] <=> (2E)-Octadecenoyl-[acp] + H2O (R07764, EC 2.3.1.-, 4.2.1.-). Catalysed by 3-hydroxyacyl-[acyl-carrier-protein] dehydratase: fabZ.
  (2E)-Octadecenoyl-[acp] <=> Octadecanoyl-[acyl-carrier protein]. (2E)-Octadecenoyl-[acp] + NADH + H+ <=> Octadecanoyl-[acyl-carrier protein] + NAD+ (R07765, EC 1.3.1.9). Catalysed by enoyl-[acyl-carrier protein] reductase I: fabI; enoyl-[acyl-carrier protein] reductase II: L1F33_01640.
  Long-chain fatty acid => Long-chain acyl-CoA. ATP + Long-chain fatty acid + CoA <=> AMP + Diphosphate + Long-chain acyl-CoA (R00390, EC 6.2.1.3). Catalysed by long-chain-fatty-acid---CoA ligase: L1F33_02820, L1F33_03490.

[Other genes on the map]
  L1F33_04060: acyl carrier protein [K02078]
  L1F33_10020: acyl carrier protein [K02078]
  L1F33_12240: phosphopantetheine-binding protein [K02078]

[Compounds on the reference map, across all species]
Acetyl-CoA; Malonyl-CoA; Palmitoyl-CoA; Acyl-[acyl-carrier protein]; Acyl-carrier protein; Hexadecanoic acid; Malonate; Long-chain fatty acid; 3-Oxoacyl-[acyl-carrier protein]; trans-2,3-Dehydroacyl-[acyl-carrier protein]; (9Z)-Octadecenoic acid; Oleoyl-[acyl-carrier protein]; Malonyl-[acyl-carrier protein]; (3R)-3-Hydroxyacyl-[acyl-carrier protein]; Octadecanoic acid; Decanoic acid; Dodecanoic acid; Long-chain acyl-CoA; Acetyl-[acyl-carrier protein]; Octadecanoyl-[acyl-carrier protein]; cis-Dec-3-enoyl-[acp]; But-2-enoyl-[acyl-carrier protein]; (3R)-3-Hydroxybutanoyl-[acyl-carrier protein]; (3R)-3-Hydroxydecanoyl-[acyl-carrier protein]; (3R)-3-Hydroxyoctanoyl-[acyl-carrier protein]; (3R)-3-Hydroxypalmitoyl-[acyl-carrier protein]; (3R)-3-Hydroxytetradecanoyl-[acyl-carrier protein]; Dodecanoyl-[acyl-carrier protein]; Acetoacetyl-[acp]; Butyryl-[acp]; 3-Oxohexanoyl-[acp]; (3R)-3-Hydroxyhexanoyl-[acyl-carrier protein]; trans-Hex-2-enoyl-[acp]; Hexanoyl-[acp]; 3-Oxooctanoyl-[acp]; trans-Oct-2-enoyl-[acp]; Octanoyl-[acp]; 3-Oxodecanoyl-[acp]; trans-Dec-2-enoyl-[acp]; Decanoyl-[acp]; 3-Oxododecanoyl-[acp]; (3R)-3-Hydroxydodecanoyl-[acyl-carrier protein]; trans-Dodec-2-enoyl-[acp]; 3-Oxotetradecanoyl-[acp]; trans-Tetradec-2-enoyl-[acp]; Tetradecanoyl-[acp]; 3-Oxohexadecanoyl-[acp]; trans-Hexadec-2-enoyl-[acp]; Hexadecanoyl-[acp]; Octanoic acid; Tetradecanoic acid; (9Z)-Hexadecenoic acid; 3-Oxostearoyl-[acp]; (3R)-3-Hydroxyoctadecanoyl-[acyl-carrier protein]; (2E)-Octadecenoyl-[acp]; Hexadecenoyl-[acyl-carrier protein]; Long-chain acyl-[acyl-carrier protein]; n-7 Unsaturated acyl-[acyl-carrier protein]

This pathway is Fatty acid biosynthesis - Qipengyuania spongiae.
KEGG pathway qsp00061
Class: Metabolism > Lipid metabolism

[Modules complete in this genome]
  beta-Oxidation, acyl-CoA synthesis (M00086)
  Fatty acid biosynthesis, initiation (M00082)
  Fatty acid biosynthesis, elongation (M00083)

[Related pathways]
  Citrate cycle (TCA cycle); Fatty acid degradation; beta-Alanine metabolism; Glycerolipid metabolism; Glycerophospholipid metabolism; Pyruvate metabolism; Lipoic acid metabolism
